Organism: Thermoflavimicrobium daqui. Proteins placed by automatic annotation (unreviewed entries).

Member: 6-carboxytetrahydropterin synthase (EC 4.1.2.50). Genes: DL897_16325 (A0A364K142)
  7,8-dihydroneopterin 3'-triphosphate + H2O = 6-carboxy-5,6,7,8-tetrahydropterin + triphosphate + acetaldehyde + 2 H(+) [RHEA:27966]
Member: 7-carboxy-7-deazaguanine synthase (EC 4.3.99.3). Genes: queE (DL897_16315, A0A364K139)
  6-carboxy-5,6,7,8-tetrahydropterin + H(+) = 7-carboxy-7-carbaguanine + NH4(+) [RHEA:27974]
Member: 7-cyano-7-deazaguanine synthase (EC 6.3.4.20). Genes: queC (DL897_16320, A0A364K151)
  7-carboxy-7-carbaguanine + NH4(+) + 2 ATP = 7-cyano-7-carbaguanine + 2 AMP + 2 diphosphate + 2 H(+) [RHEA:27982]

Pathway: 7-cyano-7-deazaguanine biosynthesis (purine metabolism) in Thermoflavimicrobium daqui.
